Tetrahydrofolate interconversion in Niallia nealsonii

Class: One-carbon metabolism. Proteins placed by automatic annotation (unreviewed entries).

Member: glycine hydroxymethyltransferase (EC 2.1.2.1). Genes: glyA (CWS01_19415, A0A2N0YXK3)
  (6R)-5,10-methylene-5,6,7,8-tetrahydrofolate + glycine + H2O = (6S)-5,6,7,8-tetrahydrofolate + L-serine [RHEA:15481]
Member: formate--tetrahydrofolate ligase (EC 6.3.4.3). Genes: fhs (CWS01_08260, A0A2N0Z3H6)
  (6S)-5,6,7,8-tetrahydrofolate + formate + ATP = (6R)-10-formyltetrahydrofolate + ADP + phosphate [RHEA:20221]
Member: methylenetetrahydrofolate dehydrogenase (NADP(+)) (EC 1.5.1.5); methenyltetrahydrofolate cyclohydrolase (EC 3.5.4.9). Genes: folD (CWS01_12320, A0A2N0Z1L0)
  (6R)-5,10-methylene-5,6,7,8-tetrahydrofolate + NADP(+) = (6R)-5,10-methenyltetrahydrofolate + NADPH [RHEA:22812]
  (6R)-5,10-methenyltetrahydrofolate + H2O = (6R)-10-formyltetrahydrofolate + H(+) [RHEA:23700]
Other members. Genes: CWS01_17615 (A0A2N0YYT3)
